Organism: Yoonia litorea. Proteins placed by automatic annotation (unreviewed entries).

Sub-pathway: GMP from XMP (L-Gln route)
Step 1 of 1: GMP synthase (glutamine-hydrolyzing) (EC 6.3.5.2). Genes: guaA (SAMN05444714_1156, A0A1I6M292)
  XMP + L-glutamine + ATP + H2O = GMP + L-glutamate + AMP + diphosphate + 2 H(+) [RHEA:11680]

Pathway: GMP biosynthesis (purine metabolism) in Yoonia litorea.
